One subsystem of 2060068.4 (emmamglass/ProbioticsAndWomensHealth), a genome-scale metabolic model of Chimaeribacter coloradensis: 3 reactions and 4 genes.
The model file names no subsystems; reactions are grouped by the subsystem or pathway that their identifiers have in BiGG, VMH, KEGG or MetaCyc, so a group may be only a fragment of its pathway.
Gene identifiers with a prefix, such as psey:GU243_03785, appear to be sequence matches in KEGG and can belong to other species.

reaction | equation | compartment | EC | gene rule | PMID
Acyl-Coa Oxidase | Myristoyl-CoA + O2 => H2O2 + (2E)-Tetradecenoyl-CoA | cytosol | 1.3.3.6 | psey:GU243_03785 or yru:BD65_2754 or boz:DBV39_08730 | -
Acyl-Coa Oxidase | Palmitoyl-CoA + O2 => H2O2 + (2E)-Hexadecenoyl-CoA | cytosol | 1.3.3.6 | psey:GU243_03785 or yru:BD65_2754 or boz:DBV39_08730 | -
Acyl-Coa Oxidase | Hexanoyl-CoA + O2 => H2O2 + (2E)-Hexenoyl-CoA | cytosol | 1.3.3.6 | psey:GU243_03785 or rhm:B5V46_18375 or yru:BD65_2754 or boz:DBV39_08730 | -

Genes: psey:GU243_03785, yru:BD65_2754, boz:DBV39_08730, rhm:B5V46_18375

Subsystem: fatty acid beta-oxidation II (peroxisome)